Iron-sulfur cluster biosynthesis in Otariodibacter oris

Class: Cofactor biosynthesis. Proteins placed by automatic annotation (unreviewed entries).

Member: cysteine desulfurase (EC 2.8.1.7). Genes: iscS (DES31_0751, A0A420XJV2)
  (sulfur carrier)-H + L-cysteine = (sulfur carrier)-SH + L-alanine [RHEA:43892]
